Organism: Mus musculus (translated from human by orthology)

Regulation collected from pathway and interaction resources:
1. Foxp3 (Forkhead box protein P3) regulates transcription of [this gene product] [HTRIdb; PMID 20554955]

Target: Tafa2
Identifier: Q7TPG7
Protein name: Chemokine-like protein TAFA-2